# RNA processing > organelle machinery > pre-RNA splicing > mitochondrial RNA splicing > CFM-type splicing factor families > splicing factor (CFM9)

Organism: Glycine max
Source: MapMan bin assignment (MapMan store resource 533)

Genes assigned to this bin (2):
- LOC100782246 (CRM-domain containing factor CFM9, mitochondrial)
- LOC100780131 (CRM-domain containing factor CFM9, mitochondrial)

Identifier: 16.6.1.2.20.1
Parent bin: RNA processing > organelle machinery > pre-RNA splicing > mitochondrial RNA splicing > CFM-type splicing factor families
